gene17765-v1.0-hybrid targets
Fragaria vesca, PlantRegMap

Method: promoter scan with the factor's binding motif, no further support

Genes with the motif in their promoter (801):
gene12025-v1.0-hybrid, gene34960-v1.0-hybrid, gene19949-v1.0-hybrid, gene05616-v1.0-hybrid, gene12937-v1.0-hybrid, gene28555-v1.0-hybrid, gene24261-v1.0-hybrid, gene05867-v1.0-hybrid, gene24919-v1.0-hybrid, gene04963-v1.0-hybrid, gene03312-v1.0-hybrid, gene30079-v1.0-hybrid, gene12732-v1.0-hybrid, gene10520-v1.0-hybrid, gene14226-v1.0-hybrid, gene10592-v1.0-hybrid, gene19190-v1.0-hybrid, gene24965-v1.0-hybrid, gene15881-v1.0-hybrid, gene18002-v1.0-hybrid, gene25764-v1.0-hybrid, gene14422-v1.0-hybrid, gene02730-v1.0-hybrid, gene22134-v1.0-hybrid, gene13650-v1.0-hybrid,
gene09227-v1.0-hybrid, gene10838-v1.0-hybrid, gene27444-v1.0-hybrid, gene16454-v1.0-hybrid, gene28144-v1.0-hybrid, gene01449-v1.0-hybrid, gene00752-v1.0-hybrid, gene10434-v1.0-hybrid, gene14125-v1.0-hybrid, gene13797-v1.0-hybrid, gene05310-v1.0-hybrid, gene21141-v1.0-hybrid, gene23086-v1.0-hybrid, gene18478-v1.0-hybrid, gene07513-v1.0-hybrid, gene02695-v1.0-hybrid, gene33993-v1.0-hybrid, gene23812-v1.0-hybrid, gene34916-v1.0-hybrid, gene17020-v1.0-hybrid, gene09498-v1.0-hybrid, gene12744-v1.0-hybrid, gene27205-v1.0-hybrid, gene21495-v1.0-hybrid, gene20695-v1.0-hybrid,
gene27463-v1.0-hybrid, gene23471-v1.0-hybrid, gene12248-v1.0-hybrid, gene00528-v1.0-hybrid, gene21571-v1.0-hybrid, gene30457-v1.0-hybrid, gene21039-v1.0-hybrid, gene16302-v1.0-hybrid, gene17116-v1.0-hybrid, gene33973-v1.0-hybrid, gene05726-v1.0-hybrid, gene16822-v1.0-hybrid, gene34205-v1.0-hybrid, gene08184-v1.0-hybrid, gene28718-v1.0-hybrid, gene31845-v1.0-hybrid, gene20016-v1.0-hybrid, gene10351-v1.0-hybrid, gene02283-v1.0-hybrid, gene01762-v1.0-hybrid, gene18381-v1.0-hybrid, gene03456-v1.0-hybrid, gene15929-v1.0-hybrid, gene35207-v1.0-hybrid, gene14259-v1.0-hybrid,
gene25142-v1.0-hybrid, gene25034-v1.0-hybrid, gene16742-v1.0-hybrid, gene02260-v1.0-hybrid, gene28176-v1.0-hybrid, gene12936-v1.0-hybrid, gene01535-v1.0-hybrid, gene21338-v1.0-hybrid, gene26954-v1.0-hybrid, gene01062-v1.0-hybrid, gene23339-v1.0-hybrid, gene28832-v1.0-hybrid, gene11738-v1.0-hybrid, gene19090-v1.0-hybrid, gene03414-v1.0-hybrid, gene31916-v1.0-hybrid, gene02070-v1.0-hybrid, gene27327-v1.0-hybrid, gene34628-v1.0-hybrid, gene02020-v1.0-hybrid, gene15275-v1.0-hybrid, gene28778-v1.0-hybrid, gene32297-v1.0-hybrid, gene13010-v1.0-hybrid, gene20748-v1.0-hybrid,
gene35091-v1.0-hybrid, gene06100-v1.0-hybrid, gene11095-v1.0-hybrid, gene28078-v1.0-hybrid, gene10172-v1.0-hybrid, gene32365-v1.0-hybrid, gene17683-v1.0-hybrid, gene12060-v1.0-hybrid, gene10120-v1.0-hybrid, gene03011-v1.0-hybrid, gene05580-v1.0-hybrid, gene11957-v1.0-hybrid, gene29806-v1.0-hybrid, gene03106-v1.0-hybrid, gene31138-v1.0-hybrid, gene14135-v1.0-hybrid, gene18829-v1.0-hybrid, gene08304-v1.0-hybrid, gene15131-v1.0-hybrid, gene12691-v1.0-hybrid, gene16188-v1.0-hybrid, gene16296-v1.0-hybrid, gene27715-v1.0-hybrid, gene30362-v1.0-hybrid, gene19788-v1.0-hybrid,
gene24126-v1.0-hybrid, gene30364-v1.0-hybrid, gene34463-v1.0-hybrid, gene03717-v1.0-hybrid, gene34501-v1.0-hybrid, gene31304-v1.0-hybrid, gene20025-v1.0-hybrid, gene28223-v1.0-hybrid, gene14430-v1.0-hybrid, gene09497-v1.0-hybrid, gene27055-v1.0-hybrid, gene14192-v1.0-hybrid, gene09422-v1.0-hybrid, gene09823-v1.0-hybrid, gene02369-v1.0-hybrid, gene27357-v1.0-hybrid, gene11771-v1.0-hybrid, gene28235-v1.0-hybrid, gene01808-v1.0-hybrid, gene21272-v1.0-hybrid, gene00094-v1.0-hybrid, gene31691-v1.0-hybrid, gene14188-v1.0-hybrid, gene13934-v1.0-hybrid, gene34850-v1.0-hybrid,
gene29202-v1.0-hybrid, gene09954-v1.0-hybrid, gene24558-v1.0-hybrid, gene31575-v1.0-hybrid, gene21455-v1.0-hybrid, gene24674-v1.0-hybrid, gene34668-v1.0-hybrid, gene17703-v1.0-hybrid, gene05741-v1.0-hybrid, gene25493-v1.0-hybrid, gene04812-v1.0-hybrid, gene11277-v1.0-hybrid, gene12458-v1.0-hybrid, gene31343-v1.0-hybrid, gene24764-v1.0-hybrid, gene12502-v1.0-hybrid, gene20584-v1.0-hybrid, gene08064-v1.0-hybrid, gene20661-v1.0-hybrid, gene29078-v1.0-hybrid, gene20741-v1.0-hybrid, gene27745-v1.0-hybrid, gene08108-v1.0-hybrid, gene15435-v1.0-hybrid, gene06501-v1.0-hybrid,
gene26148-v1.0-hybrid, gene24814-v1.0-hybrid, gene05389-v1.0-hybrid, gene24729-v1.0-hybrid, gene22542-v1.0-hybrid, gene34321-v1.0-hybrid, gene33938-v1.0-hybrid, gene09319-v1.0-hybrid, gene20142-v1.0-hybrid, gene34772-v1.0-hybrid, gene13074-v1.0-hybrid, gene26909-v1.0-hybrid, gene13090-v1.0-hybrid, gene16575-v1.0-hybrid, gene24655-v1.0-hybrid, gene15324-v1.0-hybrid, gene07662-v1.0-hybrid, gene09978-v1.0-hybrid, gene14892-v1.0-hybrid, gene31412-v1.0-hybrid, gene34414-v1.0-hybrid, gene01604-v1.0-hybrid, gene17437-v1.0-hybrid, gene14870-v1.0-hybrid, gene24342-v1.0-hybrid,
gene34022-v1.0-hybrid, gene29907-v1.0-hybrid, gene10845-v1.0-hybrid, gene15492-v1.0-hybrid, gene11424-v1.0-hybrid, gene16940-v1.0-hybrid, gene20580-v1.0-hybrid, gene20673-v1.0-hybrid, gene20268-v1.0-hybrid, gene09503-v1.0-hybrid, gene27748-v1.0-hybrid, gene00582-v1.0-hybrid, gene08911-v1.0-hybrid, gene26374-v1.0-hybrid, gene28888-v1.0-hybrid, gene35124-v1.0-hybrid, gene03114-v1.0-hybrid, gene05127-v1.0-hybrid, gene14103-v1.0-hybrid, gene09356-v1.0-hybrid, gene01800-v1.0-hybrid, gene06290-v1.0-hybrid, gene29488-v1.0-hybrid, gene22360-v1.0-hybrid, gene14724-v1.0-hybrid,
gene34157-v1.0-hybrid, gene18061-v1.0-hybrid, gene05988-v1.0-hybrid, gene28009-v1.0-hybrid, gene24851-v1.0-hybrid, gene13505-v1.0-hybrid, gene17111-v1.0-hybrid, gene12034-v1.0-hybrid, gene18726-v1.0-hybrid, gene29253-v1.0-hybrid, gene20028-v1.0-hybrid, gene05380-v1.0-hybrid, gene10436-v1.0-hybrid, gene31256-v1.0-hybrid, gene17191-v1.0-hybrid, gene28016-v1.0-hybrid, gene11624-v1.0-hybrid, gene12022-v1.0-hybrid, gene34413-v1.0-hybrid, gene24412-v1.0-hybrid, gene16914-v1.0-hybrid, gene04285-v1.0-hybrid, gene24344-v1.0-hybrid, gene30106-v1.0-hybrid, gene16065-v1.0-hybrid,
gene26453-v1.0-hybrid, gene21380-v1.0-hybrid, gene15607-v1.0-hybrid, gene00593-v1.0-hybrid, gene09302-v1.0-hybrid, gene26102-v1.0-hybrid, gene30007-v1.0-hybrid, gene03052-v1.0-hybrid, gene02479-v1.0-hybrid, gene29402-v1.0-hybrid, gene21327-v1.0-hybrid, gene14066-v1.0-hybrid, gene17735-v1.0-hybrid, gene16565-v1.0-hybrid, gene27852-v1.0-hybrid, gene16127-v1.0-hybrid, gene24813-v1.0-hybrid, gene23268-v1.0-hybrid, gene31147-v1.0-hybrid, gene15722-v1.0-hybrid, gene01885-v1.0-hybrid, gene00675-v1.0-hybrid, gene14945-v1.0-hybrid, gene01152-v1.0-hybrid, gene12824-v1.0-hybrid,
gene10497-v1.0-hybrid, gene08351-v1.0-hybrid, gene30102-v1.0-hybrid, gene01666-v1.0-hybrid, gene21532-v1.0-hybrid, gene06664-v1.0-hybrid, gene07491-v1.0-hybrid, gene05334-v1.0-hybrid, gene12752-v1.0-hybrid, gene22226-v1.0-hybrid, gene26787-v1.0-hybrid, gene17141-v1.0-hybrid, gene13830-v1.0-hybrid, gene19950-v1.0-hybrid, gene15491-v1.0-hybrid, gene02279-v1.0-hybrid, gene01811-v1.0-hybrid, gene24025-v1.0-hybrid, gene05854-v1.0-hybrid, gene09100-v1.0-hybrid, gene05921-v1.0-hybrid, gene18823-v1.0-hybrid, gene00381-v1.0-hybrid, gene15672-v1.0-hybrid, gene28084-v1.0-hybrid,
gene07613-v1.0-hybrid, gene34408-v1.0-hybrid, gene26654-v1.0-hybrid, gene22408-v1.0-hybrid, gene03341-v1.0-hybrid, gene04210-v1.0-hybrid, gene02241-v1.0-hybrid, gene05901-v1.0-hybrid, gene05028-v1.0-hybrid, gene28114-v1.0-hybrid, gene00809-v1.0-hybrid, gene34042-v1.0-hybrid, gene25854-v1.0-hybrid, gene08588-v1.0-hybrid, gene31733-v1.0-hybrid, gene05746-v1.0-hybrid, gene15001-v1.0-hybrid, gene03444-v1.0-hybrid, gene19502-v1.0-hybrid, gene15857-v1.0-hybrid, gene05112-v1.0-hybrid, gene06068-v1.0-hybrid, gene15657-v1.0-hybrid, gene30058-v1.0-hybrid, gene01787-v1.0-hybrid,
gene34050-v1.0-hybrid, gene34936-v1.0-hybrid, gene29804-v1.0-hybrid, gene14993-v1.0-hybrid, gene30374-v1.0-hybrid, gene02712-v1.0-hybrid, gene17395-v1.0-hybrid, gene25459-v1.0-hybrid, gene02016-v1.0-hybrid, gene16252-v1.0-hybrid, gene03850-v1.0-hybrid, gene17090-v1.0-hybrid, gene08177-v1.0-hybrid, gene23371-v1.0-hybrid, gene03056-v1.0-hybrid, gene10929-v1.0-hybrid, gene30473-v1.0-hybrid, gene05886-v1.0-hybrid, gene01520-v1.0-hybrid, gene23311-v1.0-hybrid, gene15911-v1.0-hybrid, gene06306-v1.0-hybrid, gene13142-v1.0-hybrid, gene01750-v1.0-hybrid, gene27038-v1.0-hybrid,
gene28887-v1.0-hybrid, gene03508-v1.0-hybrid, gene06854-v1.0-hybrid, gene30885-v1.0-hybrid, gene22374-v1.0-hybrid, gene18647-v1.0-hybrid, gene15711-v1.0-hybrid, gene14707-v1.0-hybrid, gene23754-v1.0-hybrid, gene05539-v1.0-hybrid, gene17602-v1.0-hybrid, gene24291-v1.0-hybrid, gene23402-v1.0-hybrid, gene25497-v1.0-hybrid, gene34796-v1.0-hybrid, gene05567-v1.0-hybrid, gene00933-v1.0-hybrid, gene19079-v1.0-hybrid, gene20439-v1.0-hybrid, gene11961-v1.0-hybrid, gene00303-v1.0-hybrid, gene29477-v1.0-hybrid, gene06156-v1.0-hybrid, gene12467-v1.0-hybrid, gene07375-v1.0-hybrid,
gene08524-v1.0-hybrid, gene23668-v1.0-hybrid, gene31843-v1.0-hybrid, gene30520-v1.0-hybrid, gene17287-v1.0-hybrid, gene05172-v1.0-hybrid, gene15963-v1.0-hybrid, gene08850-v1.0-hybrid, gene17674-v1.0-hybrid, gene18591-v1.0-hybrid, gene02602-v1.0-hybrid, gene30585-v1.0-hybrid, gene13559-v1.0-hybrid, gene28075-v1.0-hybrid, gene12566-v1.0-hybrid, gene11962-v1.0-hybrid, gene12173-v1.0-hybrid, gene19837-v1.0-hybrid, gene22462-v1.0-hybrid, gene22230-v1.0-hybrid, gene19832-v1.0-hybrid, gene25460-v1.0-hybrid, gene28644-v1.0-hybrid, gene12861-v1.0-hybrid, gene11819-v1.0-hybrid,
gene06495-v1.0-hybrid, gene27165-v1.0-hybrid, gene02566-v1.0-hybrid, gene00922-v1.0-hybrid, gene18486-v1.0-hybrid, gene24168-v1.0-hybrid, gene21724-v1.0-hybrid, gene27409-v1.0-hybrid, gene03266-v1.0-hybrid, gene01026-v1.0-hybrid, gene01944-v1.0-hybrid, gene32112-v1.0-hybrid, gene31231-v1.0-hybrid, gene01793-v1.0-hybrid, gene30080-v1.0-hybrid, gene11103-v1.0-hybrid, gene12938-v1.0-hybrid, gene08066-v1.0-hybrid, gene10533-v1.0-hybrid, gene20592-v1.0-hybrid, gene34158-v1.0-hybrid, gene32125-v1.0-hybrid, gene01764-v1.0-hybrid, gene27777-v1.0-hybrid, gene30215-v1.0-hybrid,
gene00686-v1.0-hybrid, gene17432-v1.0-hybrid, gene13894-v1.0-hybrid, gene19049-v1.0-hybrid, gene01713-v1.0-hybrid, gene03259-v1.0-hybrid, gene09635-v1.0-hybrid, gene05125-v1.0-hybrid, gene05414-v1.0-hybrid, gene19903-v1.0-hybrid, gene04248-v1.0-hybrid, gene32122-v1.0-hybrid, gene22710-v1.0-hybrid, gene05894-v1.0-hybrid, gene00734-v1.0-hybrid, gene29637-v1.0-hybrid, gene13100-v1.0-hybrid, gene24176-v1.0-hybrid, gene07060-v1.0-hybrid, gene25353-v1.0-hybrid, gene15754-v1.0-hybrid, gene02157-v1.0-hybrid, gene04489-v1.0-hybrid, gene27797-v1.0-hybrid, gene08085-v1.0-hybrid,
gene27746-v1.0-hybrid, gene24262-v1.0-hybrid, gene14743-v1.0-hybrid, gene05424-v1.0-hybrid, gene26451-v1.0-hybrid, gene06422-v1.0-hybrid, gene20429-v1.0-hybrid, gene20949-v1.0-hybrid, gene30095-v1.0-hybrid, gene24048-v1.0-hybrid, gene13508-v1.0-hybrid, gene03980-v1.0-hybrid, gene03393-v1.0-hybrid, gene10460-v1.0-hybrid, gene22403-v1.0-hybrid, gene14065-v1.0-hybrid, gene17682-v1.0-hybrid, gene00645-v1.0-hybrid, gene01676-v1.0-hybrid, gene20965-v1.0-hybrid, gene20958-v1.0-hybrid, gene03507-v1.0-hybrid, gene07766-v1.0-hybrid, gene32097-v1.0-hybrid, gene20622-v1.0-hybrid,
gene02224-v1.0-hybrid, gene14881-v1.0-hybrid, gene03419-v1.0-hybrid, gene12346-v1.0-hybrid, gene11861-v1.0-hybrid, gene21586-v1.0-hybrid, gene07439-v1.0-hybrid, gene10833-v1.0-hybrid, gene06468-v1.0-hybrid, gene34633-v1.0-hybrid, gene32200-v1.0-hybrid, gene08664-v1.0-hybrid, gene02044-v1.0-hybrid, gene20246-v1.0-hybrid, gene16978-v1.0-hybrid, gene05862-v1.0-hybrid, gene34732-v1.0-hybrid, gene20685-v1.0-hybrid, gene14263-v1.0-hybrid, gene30477-v1.0-hybrid, gene25926-v1.0-hybrid, gene01950-v1.0-hybrid, gene15939-v1.0-hybrid, gene31301-v1.0-hybrid, gene12879-v1.0-hybrid,
gene31619-v1.0-hybrid, gene20763-v1.0-hybrid, gene13179-v1.0-hybrid, gene18318-v1.0-hybrid, gene16877-v1.0-hybrid, gene21633-v1.0-hybrid, gene03362-v1.0-hybrid, gene24222-v1.0-hybrid, gene24844-v1.0-hybrid, gene07978-v1.0-hybrid, gene09919-v1.0-hybrid, gene21600-v1.0-hybrid, gene34897-v1.0-hybrid, gene17450-v1.0-hybrid, gene07332-v1.0-hybrid, gene03111-v1.0-hybrid, gene27342-v1.0-hybrid, gene22235-v1.0-hybrid, gene32194-v1.0-hybrid, gene10245-v1.0-hybrid, gene06692-v1.0-hybrid, gene34804-v1.0-hybrid, gene26786-v1.0-hybrid, gene17392-v1.0-hybrid, gene06401-v1.0-hybrid,
gene01097-v1.0-hybrid, gene07774-v1.0-hybrid, gene14640-v1.0-hybrid, gene32602-v1.0-hybrid, gene20955-v1.0-hybrid, gene27830-v1.0-hybrid, gene11956-v1.0-hybrid, gene30897-v1.0-hybrid, gene17058-v1.0-hybrid, gene06581-v1.0-hybrid, gene25199-v1.0-hybrid, gene11871-v1.0-hybrid, gene02005-v1.0-hybrid, gene22206-v1.0-hybrid, gene22788-v1.0-hybrid, gene30927-v1.0-hybrid, gene05538-v1.0-hybrid, gene08362-v1.0-hybrid, gene34003-v1.0-hybrid, gene14614-v1.0-hybrid, gene20820-v1.0-hybrid, gene02682-v1.0-hybrid, gene02272-v1.0-hybrid, gene07362-v1.0-hybrid, gene12479-v1.0-hybrid,
gene28261-v1.0-hybrid, gene23409-v1.0-hybrid, gene22278-v1.0-hybrid, gene13798-v1.0-hybrid, gene04999-v1.0-hybrid, gene30273-v1.0-hybrid, gene17050-v1.0-hybrid, gene16440-v1.0-hybrid, gene20207-v1.0-hybrid, gene20821-v1.0-hybrid, gene28020-v1.0-hybrid, gene14856-v1.0-hybrid, gene05733-v1.0-hybrid, gene06066-v1.0-hybrid, gene23705-v1.0-hybrid, gene20922-v1.0-hybrid, gene26702-v1.0-hybrid, gene13223-v1.0-hybrid, gene25859-v1.0-hybrid, gene01902-v1.0-hybrid, gene31951-v1.0-hybrid, gene11739-v1.0-hybrid, gene06130-v1.0-hybrid, gene24991-v1.0-hybrid, gene22531-v1.0-hybrid,
gene06557-v1.0-hybrid, gene00911-v1.0-hybrid, gene34044-v1.0-hybrid, gene10393-v1.0-hybrid, gene23380-v1.0-hybrid, gene31828-v1.0-hybrid, gene21853-v1.0-hybrid, gene19838-v1.0-hybrid, gene02023-v1.0-hybrid, gene11603-v1.0-hybrid, gene06316-v1.0-hybrid, gene30393-v1.0-hybrid, gene12999-v1.0-hybrid, gene01598-v1.0-hybrid, gene34370-v1.0-hybrid, gene08451-v1.0-hybrid, gene27747-v1.0-hybrid, gene05138-v1.0-hybrid, gene01949-v1.0-hybrid, gene26738-v1.0-hybrid, gene03391-v1.0-hybrid, gene25233-v1.0-hybrid, gene31850-v1.0-hybrid, gene20631-v1.0-hybrid, gene04978-v1.0-hybrid,
gene26229-v1.0-hybrid, gene10711-v1.0-hybrid, gene34566-v1.0-hybrid, gene05108-v1.0-hybrid, gene07473-v1.0-hybrid, gene31622-v1.0-hybrid, gene08459-v1.0-hybrid, gene00257-v1.0-hybrid, gene07342-v1.0-hybrid, gene32689-v1.0-hybrid, gene02086-v1.0-hybrid, gene27719-v1.0-hybrid, gene18465-v1.0-hybrid, gene15287-v1.0-hybrid, gene25602-v1.0-hybrid, gene23924-v1.0-hybrid, gene03429-v1.0-hybrid, gene12067-v1.0-hybrid, gene27004-v1.0-hybrid, gene20561-v1.0-hybrid, gene24409-v1.0-hybrid, gene01951-v1.0-hybrid, gene05625-v1.0-hybrid, gene27538-v1.0-hybrid, gene25324-v1.0-hybrid,
gene13803-v1.0-hybrid, gene05870-v1.0-hybrid, gene26948-v1.0-hybrid, gene07376-v1.0-hybrid, gene27776-v1.0-hybrid, gene24343-v1.0-hybrid, gene14106-v1.0-hybrid, gene27430-v1.0-hybrid, gene03138-v1.0-hybrid, gene27580-v1.0-hybrid, gene25610-v1.0-hybrid, gene21739-v1.0-hybrid, gene09943-v1.0-hybrid, gene03136-v1.0-hybrid, gene17743-v1.0-hybrid, gene06763-v1.0-hybrid, gene11051-v1.0-hybrid, gene07397-v1.0-hybrid, gene05994-v1.0-hybrid, gene28557-v1.0-hybrid, gene09141-v1.0-hybrid, gene01397-v1.0-hybrid, gene15349-v1.0-hybrid, gene01761-v1.0-hybrid, gene23342-v1.0-hybrid,
gene00349-v1.0-hybrid, gene11437-v1.0-hybrid, gene34338-v1.0-hybrid, gene28324-v1.0-hybrid, gene24999-v1.0-hybrid, gene10435-v1.0-hybrid, gene03471-v1.0-hybrid, gene01714-v1.0-hybrid, gene04836-v1.0-hybrid, gene05911-v1.0-hybrid, gene32643-v1.0-hybrid, gene05227-v1.0-hybrid, gene16653-v1.0-hybrid, gene12260-v1.0-hybrid, gene26518-v1.0-hybrid, gene24633-v1.0-hybrid, gene26975-v1.0-hybrid, gene25444-v1.0-hybrid, gene00958-v1.0-hybrid, gene27542-v1.0-hybrid, gene05881-v1.0-hybrid, gene12188-v1.0-hybrid, gene12236-v1.0-hybrid, gene31911-v1.0-hybrid, gene20915-v1.0-hybrid,
gene00165-v1.0-hybrid, gene27231-v1.0-hybrid, gene31488-v1.0-hybrid, gene07725-v1.0-hybrid, gene34267-v1.0-hybrid, gene28669-v1.0-hybrid, gene02169-v1.0-hybrid, gene17707-v1.0-hybrid, gene25200-v1.0-hybrid, gene03857-v1.0-hybrid, gene19591-v1.0-hybrid, gene18741-v1.0-hybrid, gene34755-v1.0-hybrid, gene26522-v1.0-hybrid, gene26937-v1.0-hybrid, gene32256-v1.0-hybrid, gene12229-v1.0-hybrid, gene18130-v1.0-hybrid, gene11588-v1.0-hybrid, gene16303-v1.0-hybrid, gene00910-v1.0-hybrid, gene01055-v1.0-hybrid, gene18576-v1.0-hybrid, gene12396-v1.0-hybrid, gene34907-v1.0-hybrid,
gene17433-v1.0-hybrid, gene01799-v1.0-hybrid, gene05015-v1.0-hybrid, gene08073-v1.0-hybrid, gene22394-v1.0-hybrid, gene06487-v1.0-hybrid, gene28767-v1.0-hybrid, gene08662-v1.0-hybrid, gene26583-v1.0-hybrid, gene19099-v1.0-hybrid, gene30983-v1.0-hybrid, gene34711-v1.0-hybrid, gene12700-v1.0-hybrid, gene13219-v1.0-hybrid, gene00308-v1.0-hybrid, gene22033-v1.0-hybrid, gene04877-v1.0-hybrid, gene07908-v1.0-hybrid, gene12739-v1.0-hybrid, gene17049-v1.0-hybrid, gene12495-v1.0-hybrid, gene04464-v1.0-hybrid, gene04450-v1.0-hybrid, gene28015-v1.0-hybrid, gene00369-v1.0-hybrid,
gene11105-v1.0-hybrid, gene00960-v1.0-hybrid, gene01007-v1.0-hybrid, gene03829-v1.0-hybrid, gene05311-v1.0-hybrid, gene23495-v1.0-hybrid, gene00690-v1.0-hybrid, gene34210-v1.0-hybrid, gene00232-v1.0-hybrid, gene14984-v1.0-hybrid, gene26990-v1.0-hybrid, gene04265-v1.0-hybrid, gene05470-v1.0-hybrid, gene00525-v1.0-hybrid, gene01493-v1.0-hybrid, gene04899-v1.0-hybrid, gene06855-v1.0-hybrid, gene28966-v1.0-hybrid, gene07498-v1.0-hybrid, gene17409-v1.0-hybrid, gene22187-v1.0-hybrid, gene02071-v1.0-hybrid, gene22688-v1.0-hybrid, gene34054-v1.0-hybrid, gene31143-v1.0-hybrid,
gene24563-v1.0-hybrid, gene16744-v1.0-hybrid, gene00414-v1.0-hybrid, gene10370-v1.0-hybrid, gene04852-v1.0-hybrid, gene18983-v1.0-hybrid, gene30272-v1.0-hybrid, gene05053-v1.0-hybrid, gene21712-v1.0-hybrid, gene03020-v1.0-hybrid, gene22133-v1.0-hybrid, gene09224-v1.0-hybrid, gene29668-v1.0-hybrid, gene19833-v1.0-hybrid, gene29244-v1.0-hybrid, gene04361-v1.0-hybrid, gene12113-v1.0-hybrid, gene21605-v1.0-hybrid, gene25575-v1.0-hybrid, gene32694-v1.0-hybrid, gene20153-v1.0-hybrid, gene27641-v1.0-hybrid, gene16880-v1.0-hybrid, gene08344-v1.0-hybrid, gene24557-v1.0-hybrid,
gene09878-v1.0-hybrid, gene16787-v1.0-hybrid, gene31432-v1.0-hybrid, gene26106-v1.0-hybrid, gene20169-v1.0-hybrid, gene09387-v1.0-hybrid, gene13489-v1.0-hybrid, gene05091-v1.0-hybrid, gene07337-v1.0-hybrid, gene31907-v1.0-hybrid, gene12820-v1.0-hybrid, gene13251-v1.0-hybrid, gene14803-v1.0-hybrid, gene15503-v1.0-hybrid, gene15972-v1.0-hybrid, gene35175-v1.0-hybrid, gene22574-v1.0-hybrid, gene20488-v1.0-hybrid, gene09997-v1.0-hybrid, gene29909-v1.0-hybrid, gene03879-v1.0-hybrid, gene26228-v1.0-hybrid, gene05566-v1.0-hybrid, gene16456-v1.0-hybrid, gene06632-v1.0-hybrid,
gene09893-v1.0-hybrid
